# mTOR signaling pathway - Sorex fumeus (smoky shrew)
KEGG pathway sfum04150
Organism: Sorex fumeus (smoky shrew) (Eukaryotes > Animals > Mammals > Eulipotyphla)
The steps and any description are KEGG's general ones. This genome's genes are matched to them by orthology.
Class: Environmental Information Processing > Signal transduction

## Interactions and regulation (reference wiring, genes placed by orthology)
  Key: -> activation, -| inhibition, => induced expression, =| repressed expression, --- binding, -+- dissociation, ..> indirect effect, -/- lost interaction, ... state change.
  L-Leucine -| SESN2
  SESN2 -| MIOS group (MIOS, SEH1L, WDR24, WDR59, SEC13)
  MIOS group -| DEPDC5/NPRL2/NPRL3
  DEPDC5/NPRL2/NPRL3 -| RRAGA/RRAGB
  RRAGA/RRAGB --- RRAGC/RRAGD
  L-Arginine -| CASTOR1
  CASTOR1 -| MIOS group
  CASTOR1 --- CASTOR2
  SLC7A5 --- SLC3A2
  AMP -> PRKAA1/PRKAA2
  PRKAA1/PRKAA2 -> the complex of TSC1/TSC2 + TBC1D7 (phosphorylation)
  PRKAA1/PRKAA2 -| MTOR (phosphorylation)
  the complex of TSC1/TSC2 + TBC1D7 -| RHEB
  RHEB -> MTOR
  MTOR --- MLST8; TELO2; RPTOR; TTI1
  MTOR -> CLIP1 group (CLIP1, 130017455 [CLIP1], 130018275 [CLIP1], 130024563 [CLIP1], 130024567 [CLIP1], 130024575 [CLIP1], 130024610 [CLIP1], 130036823 [CLIP1], 130043747 [CLIP1]); GRB10; LPIN3/LPIN1/LPIN2; RPS6KB1/RPS6KB2 (phosphorylation)
  MTOR -| ULK1/ULK2; EIF4EBP1 (phosphorylation)
  TELO2 --- TTI1
  EIF4EBP1 -| EIF4E1B/EIF4E/EIF4E2
  RPS6KB1/RPS6KB2 -> EIF4B; RPS6 (phosphorylation)
  the complex of STK11 + STRADA/STRADB + CAB39/CAB39L -> PRKAA1/PRKAA2 (phosphorylation)
  SLC38A9 -> LAMTOR1 group (LAMTOR1, LAMTOR2, LAMTOR3, LAMTOR4, LAMTOR5)
  LAMTOR1 group -> the complex of RRAGA/RRAGB + RRAGC/RRAGD
  the complex of RRAGA/RRAGB + RRAGC/RRAGD -> MTOR
  ATP6V1A group (ATP6V1A, ATP6V1B2, ATP6V1B1, ATP6V1C2, ATP6V1C1, ATP6V1D, ATP6V1E2, ATP6V1E1, ATP6V1F, ATP6V1G3, ATP6V1G2, ATP6V1G1, ATP6V1H, 130018162 [ATPeV1G], 130028042 [ATPeV1G], 130038395 [ATPeV1G]) -> LAMTOR1 group
  FNIP1/FNIP2 --- FLCN
  the complex of FLCN + FNIP1/FNIP2 -> the complex of RRAGA/RRAGB + RRAGC/RRAGD
  SKP2 -| RRAGA/RRAGB (ubiquitination)
  RNF152 -| RRAGA/RRAGB (ubiquitination)
  WNT1 group (WNT1, WNT2, WNT2B, WNT4, WNT5B, WNT5A, WNT6, WNT7B, WNT7A, WNT9A, WNT9B, WNT10A, WNT10B, WNT11, WNT16) -> the complex of FZD7 group (FZD7, FZD1, FZD2, FZD3, FZD4, FZD5, FZD8, FZD6, FZD9, FZD10) + LRP6/LRP5
  the complex of FZD7 group + LRP6/LRP5 -> DVL2/DVL3/DVL1
  DVL2/DVL3/DVL1 -| GSK3B
  GSK3B -> the complex of TSC1/TSC2 + TBC1D7 (phosphorylation)
  TNF -> TNFRSF1A
  TNFRSF1A -> IKBKB
  IKBKB -| the complex of TSC1/TSC2 + TBC1D7 (phosphorylation)
  FZD7 group --- LRP6/LRP5
  DDIT4 -> the complex of TSC1/TSC2 + TBC1D7
  DEPTOR -| MTOR
  PTEN -| Phosphatidylinositol-3,4,5-trisphosphate (phosphorylation)
  Phosphatidylinositol-3,4,5-trisphosphate -> PDPK1
  PDPK1 -> AKT3/AKT1/AKT2 (phosphorylation)
  AKT3/AKT1/AKT2 -> CHUK
  AKT3/AKT1/AKT2 -| AKT1S1; the complex of TSC1/TSC2 + TBC1D7 (phosphorylation)
  AKT1S1 -| RPTOR; MTOR
  CHUK -> MTOR (phosphorylation)
  MTOR --- RICTOR
  MTOR -> RHOA; PRKCA/PRKCB/PRKCG; SGK1 (phosphorylation)
  RICTOR --- MAPKAP1/130042716 [MAPKAP1]; PRR5/PRR5L
  IGF1/INS -> IGF1R/INSR
  IGF1R/INSR -> GRB2; IRS1
  GRB2 -> SOS1/SOS2
  SOS1/SOS2 -> HRAS/KRAS/NRAS
  HRAS/KRAS/NRAS -> BRAF/RAF1
  BRAF/RAF1 -> MAP2K1/MAP2K2 (phosphorylation)
  MAP2K1/MAP2K2 -> MAPK1/MAPK3 (phosphorylation)
  MAPK1/MAPK3 -> RPS6KA1 group (RPS6KA1, RPS6KA6, RPS6KA2, RPS6KA3) (phosphorylation)
  MAPK1/MAPK3 -| the complex of TSC1/TSC2 + TBC1D7 (phosphorylation)
  RPS6KA1 group -| the complex of TSC1/TSC2 + TBC1D7 (phosphorylation)
  IRS1 -> PIK3CA group (PIK3CA, PIK3CD, PIK3CB, PIK3R1, PIK3R2, PIK3R3) (phosphorylation)
  PIK3CA group -> Phosphatidylinositol-3,4,5-trisphosphate
  PIK3CA group -> MTOR (phosphorylation)
  GRB10 -| IGF1R/INSR
  RPS6KB1/RPS6KB2 -| IRS1 (phosphorylation)

## Genes
  WNT2 (130027705): wingless-type MMTV integration site family, member 2 [K00182]
  WNT2B (130046225): wingless-type MMTV integration site family, member 2 [K00182]
  WNT4 (130031673): wingless-type MMTV integration site family, member 4 [K00408]
  WNT5B (130027219): wingless-type MMTV integration site family, member 5 [K00444]
  WNT5A (130037543): wingless-type MMTV integration site family, member 5 [K00444]
  WNT6 (130021030): wingless-type MMTV integration site family, member 6 [K00445]
  WNT7B (130016349): wingless-type MMTV integration site family, member 7 [K00572]
  WNT7A (130037677): wingless-type MMTV integration site family, member 7 [K00572]
  PIK3CA (130020125): (RefSeq) phosphatidylinositol 4,5-bisphosphate 3-kinase catalytic subunit alpha isoform [K00922; EC 2.7.1.153]
  PIK3CD (130020360): (RefSeq) phosphatidylinositol 4,5-bisphosphate 3-kinase catalytic subunit delta isoform isoform X1 [K00922; EC 2.7.1.153]
  PIK3CB (130030750): (RefSeq) phosphatidylinositol 4,5-bisphosphate 3-kinase catalytic subunit beta isoform [K00922; EC 2.7.1.153]
  WNT9A (130021610): wingless-type MMTV integration site family, member 9 [K01064]
  WNT9B (130035094): wingless-type MMTV integration site family, member 9 [K01064]
  PTEN (130029799): (RefSeq) phosphatidylinositol 3,4,5-trisphosphate 3-phosphatase and dual-specificity protein phosphatase PTEN [K01110; EC 3.1.3.16, 3.1.3.48, 3.1.3.67]
  WNT10A (130021028): wingless-type MMTV integration site family, member 10 [K01357]
  WNT10B (130029219): wingless-type MMTV integration site family, member 10 [K01357]
  WNT11 (130025248): wingless-type MMTV integration site family, member 11 [K01384]
  WNT16 (130027672): wingless-type MMTV integration site family, member 16 [K01558]
  ATP6V1H (130019141): V-type H+-transporting ATPase subunit H [K02144]
  ATP6V1A (130018538): (RefSeq) V-type proton ATPase catalytic subunit A [K02145; EC 7.1.2.2]
  ATP6V1B2 (130028214): V-type H+-transporting ATPase subunit B [K02147]
  ATP6V1B1 (130035822): V-type H+-transporting ATPase subunit B [K02147]
  ATP6V1C2 (130031967): V-type H+-transporting ATPase subunit C [K02148]
  ATP6V1C1 (130044374): V-type H+-transporting ATPase subunit C [K02148]
  ATP6V1D (130041426): V-type H+-transporting ATPase subunit D [K02149]
  ATP6V1E2 (130024010): V-type H+-transporting ATPase subunit E [K02150]
  ATP6V1E1 (130029200): V-type H+-transporting ATPase subunit E [K02150]
  ATP6V1F (130027480): V-type H+-transporting ATPase subunit F [K02151]
  130018162: V-type H+-transporting ATPase subunit G [K02152]
  ATP6V1G3 (130020172): V-type H+-transporting ATPase subunit G [K02152]
  130028042: V-type H+-transporting ATPase subunit G [K02152]
  ATP6V1G2 (130035470): V-type H+-transporting ATPase subunit G [K02152]
  130038395: V-type H+-transporting ATPase subunit G [K02152]
  ATP6V1G1 (130045668): V-type H+-transporting ATPase subunit G [K02152]
  FZD2 (130035757): frizzled 2 [K02235]
  FZD3 (130023429): frizzled 3 [K02329]
  DVL2 (130024421): segment polarity protein dishevelled [K02353]
  DVL3 (130030159): segment polarity protein dishevelled [K02353]
  DVL1 (130036525): segment polarity protein dishevelled [K02353]
  FZD4 (130036908): frizzled 4 [K02354]
  FZD5 (130020919): frizzled 5/8 [K02375]
  FZD8 (130043093): frizzled 5/8 [K02375]
  FZD6 (130019401): frizzled 6 [K02376]
  FZD7 (130021038): frizzled 1/7 [K02432]
  FZD1 (130027530): frizzled 1/7 [K02432]
  PIK3R1 (130021713): (RefSeq) phosphatidylinositol 3-kinase regulatory subunit alpha isoform X1 [K02649]
  PIK3R2 (130028969): (RefSeq) phosphatidylinositol 3-kinase regulatory subunit beta [K02649]
  PIK3R3 (130039072): (RefSeq) phosphatidylinositol 3-kinase regulatory subunit gamma [K02649]
  PRKCA (130035553): (RefSeq) protein kinase C alpha type [K02677; EC 2.7.11.13]
  HRAS (130039909): GTPase HRas isoform X1 [K02833]
  FZD9 (130017558): frizzled 9/10 [K02842]
  FZD10 (130024818): frizzled 9/10 [K02842]
  RPS6 (130026398): small subunit ribosomal protein S6e [K02991]
  LRP6 (130024767): (RefSeq) low-density lipoprotein receptor-related protein 6 isoform X1 [K03068]
  LRP5 (130039991): (RefSeq) low-density lipoprotein receptor-related protein 5 [K03068]
  GSK3B (130018567): (RefSeq) glycogen synthase kinase-3 beta isoform X1 [K03083; EC 2.7.11.26]
  SOS1 (130038759): son of sevenless homolog 1 isoform X1 [K03099]
  SOS2 (130041980): son of sevenless homolog 2 isoform X1 [K03099]
  TNF (130035954): tumor necrosis factor superfamily, member 2 [K03156]
  TNFRSF1A (130016188): tumor necrosis factor receptor superfamily member 1A [K03158]
  WNT1 (130029220): wingless-type MMTV integration site family, member 1 [K03209]
  EIF4B (130029304): translation initiation factor 4B [K03258]
  EIF4E1B (130022297): translation initiation factor 4E [K03259]
  EIF4E (130023804): translation initiation factor 4E [K03259]
  EIF4E2 (130029860): translation initiation factor 4E [K03259]
  SKP2 (130021316): F-box and leucine-rich repeat protein 1 (S-phase kinase-associated protein 2) [K03875]
  GRB2 (130045178): growth factor receptor-bound protein 2 [K04364]
  BRAF (130032457): serine/threonine-protein kinase B-raf isoform X1 [K04365; EC 2.7.11.1]
  RAF1 (130037521): RAF proto-oncogene serine/threonine-protein kinase isoform X1 [K04366; EC 2.7.11.1]
  MAP2K1 (130035238): dual specificity mitogen-activated protein kinase kinase 1 isoform X1 [K04368; EC 2.7.12.2]
  MAP2K2 (130028914): (RefSeq) dual specificity mitogen-activated protein kinase kinase 2 [K04369; EC 2.7.12.2]
  LAMTOR3 (130023652): ragulator complex protein LAMTOR3 [K04370]
  MAPK1 (130029757): mitogen-activated protein kinase 1 [K04371; EC 2.7.11.24]
  MAPK3 (130045948): mitogen-activated protein kinase 3 isoform X1 [K04371; EC 2.7.11.24]
  RPS6KA1 (130031379): (RefSeq) ribosomal protein S6 kinase alpha-1 [K04373; EC 2.7.11.1]
  RPS6KA6 (130032567): (RefSeq) ribosomal protein S6 kinase alpha-6 isoform X1 [K04373; EC 2.7.11.1]
  RPS6KA2 (130033271): (RefSeq) ribosomal protein S6 kinase alpha-2 isoform X1 [K04373; EC 2.7.11.1]
  RPS6KA3 (130039233): (RefSeq) ribosomal protein S6 kinase alpha-3 isoform X1 [K04373; EC 2.7.11.1]
  AKT3 (130016552): (RefSeq) RAC-gamma serine\/threonine-protein kinase isoform X1 [K04456; EC 2.7.11.1]
  AKT1 (130023234): (RefSeq) RAC-alpha serine\/threonine-protein kinase [K04456; EC 2.7.11.1]
  AKT2 (130043398): (RefSeq) RAC-beta serine\/threonine-protein kinase [K04456; EC 2.7.11.1]
  CHUK (130029727): (RefSeq) inhibitor of nuclear factor kappa-B kinase subunit alpha [K04467; EC 2.7.11.10]
  RHOA (130037246): (RefSeq) transforming protein RhoA [K04513]
  INS (130039917): insulin [K04526]
  INSR (130022035): (RefSeq) LOW QUALITY PROTEIN: insulin receptor [K04527; EC 2.7.10.1]
  RPS6KB1 (130035110): (RefSeq) ribosomal protein S6 kinase beta-1 isoform X1 [K04688; EC 2.7.11.1]
  RPS6KB2 (130040054): (RefSeq) ribosomal protein S6 kinase beta-2 isoform X1 [K04688; EC 2.7.11.1]
  IGF1R (130033143): (RefSeq) insulin-like growth factor 1 receptor [K05087; EC 2.7.10.1]
  IGF1 (130026854): insulin-like growth factor 1 [K05459]
  PDPK1 (130042951): (RefSeq) 3-phosphoinositide-dependent protein kinase 1 [K06276; EC 2.7.11.1]
  SLC3A2 (130039771): solute carrier family 3, member 2 [K06519]
  PRKAA1 (130021348): (RefSeq) 5'-AMP-activated protein kinase catalytic subunit alpha-1 isoform X1 [K07198; EC 2.7.11.31]
  PRKAA2 (130031095): (RefSeq) 5'-AMP-activated protein kinase catalytic subunit alpha-2 [K07198; EC 2.7.11.31]
  MTOR (130020247): (RefSeq) serine/threonine-protein kinase mTOR [K07203; EC 2.7.11.1]
  RPTOR (130024926): (RefSeq) regulatory-associated protein of mTOR [K07204]
  EIF4EBP1 (130026176): eukaryotic translation initiation factor 4E binding protein 1 [K07205]
  TSC1 (130040808): tuberous sclerosis 1 [K07206]
  TSC2 (130042936): tuberous sclerosis 2 [K07207]
  RHEB (130042654): (RefSeq) GTP-binding protein Rheb [K07208]
  IKBKB (130026074): (RefSeq) inhibitor of nuclear factor kappa-B kinase subunit beta [K07209; EC 2.7.11.10]
  STK11 (130022055): (RefSeq) serine\/threonine-protein kinase STK11 isoform X1 [K07298; EC 2.7.11.1]
  KRAS (130042439): GTPase KRas isoform X1 [K07827]
  NRAS (130015763): GTPase NRas [K07828]
  MLST8 (130042961): (RefSeq) target of rapamycin complex subunit LST8 [K08266]
  RICTOR (130021270): (RefSeq) rapamycin-insensitive companion of mTOR isoform X1 [K08267]
  ULK2 (130044220): (RefSeq) serine/threonine-protein kinase ULK2 isoform X1 [K08269; EC 2.7.11.1]
  DDIT4 (130022637): DNA-damage-inducible transcript 4 [K08270]
  STRADA (130035333): STE20-related kinase adapter protein alpha [K08271]
  CAB39 (130030347): calcium binding protein 39 [K08272]
  CAB39L (130040937): calcium binding protein 39 [K08272]
  FLCN (130043569): folliculin [K09594]
  130017455: LOW QUALITY PROTEIN: CAP-Gly domain-containing linker protein 1-like [K10421]
  130018275: LOW QUALITY PROTEIN: CAP-Gly domain-containing linker protein 1-like [K10421]
  130024563: LOW QUALITY PROTEIN: CAP-Gly domain-containing linker protein 1-like [K10421]
  130024567: LOW QUALITY PROTEIN: CAP-Gly domain-containing linker protein 1-like [K10421]
  130024575: LOW QUALITY PROTEIN: CAP-Gly domain-containing linker protein 1-like [K10421]
  130024610: LOW QUALITY PROTEIN: CAP-Gly domain-containing linker protein 1-like [K10421]
  130036823: LOW QUALITY PROTEIN: CAP-Gly domain-containing linker protein 1-like [K10421]
  CLIP1 (130039528): CAP-Gly domain-containing linker protein 1 isoform X1 [K10421]
  130043747: LOW QUALITY PROTEIN: CAP-Gly domain-containing linker protein 1-like [K10421]
  TELO2 (130042942): telomere length regulation protein [K11137]
  SGK1 (130034495): (RefSeq) serine\/threonine-protein kinase Sgk1 isoform X1 [K13302; EC 2.7.11.1]
  SLC7A5 (130044299): solute carrier family 7 (L-type amino acid transporter), member 5 [K13780]
  SEC13 (130037790): (RefSeq) protein SEC13 homolog [K14004]
  SEH1L (130035312): (RefSeq) nucleoporin SEH1 isoform X1 [K14299]
  SLC38A9 (130021341): solute carrier family 38 (sodium-coupled neutral amino acid transporter), member 9 [K14995]
  RNF152 (130016304): (RefSeq) E3 ubiquitin-protein ligase RNF152 [K15705; EC 2.3.2.27]
  LPIN3 (130030410): (RefSeq) phosphatidate phosphatase LPIN3 [K15728; EC 3.1.3.4]
  LPIN1 (130036603): (RefSeq) phosphatidate phosphatase LPIN1 isoform X1 [K15728; EC 3.1.3.4]
  LPIN2 (130045220): (RefSeq) phosphatidate phosphatase LPIN2 isoform X1 [K15728; EC 3.1.3.4]
  IRS1 (130030731): insulin receptor substrate 1 [K16172]
  AKT1S1 (130043794): (RefSeq) proline-rich AKT1 substrate 1 isoform X1 [K16184]
  RRAGA (130026331): Ras-related GTP-binding protein A/B [K16185]
  RRAGB (130038134): Ras-related GTP-binding protein A/B [K16185]
  RRAGC (130031538): Ras-related GTP-binding protein C/D [K16186]
  RRAGD (130033372): Ras-related GTP-binding protein C/D [K16186]
  LAMTOR5 (130031883): ragulator complex protein LAMTOR5 [K16344]
  STRADB (130020974): STE20-related kinase adapter protein beta [K17532]
  PRKCB (130045897): (RefSeq) protein kinase C beta type isoform X1 [K19662; EC 2.7.11.13]
  PRKCG (130043464): (RefSeq) protein kinase C gamma type [K19663; EC 2.7.11.13]
  GRB10 (130045245): (RefSeq) growth factor receptor-bound protein 10 [K20064]
  SESN2 (130031838): sestrin 2 [K20394]
  TBC1D7 (130040368): (RefSeq) TBC1 domain family member 7 [K20396]
  LAMTOR1 (130025095): ragulator complex protein LAMTOR1 [K20397]
  LAMTOR2 (130031610): ragulator complex protein LAMTOR2 [K20398]
  LAMTOR4 (130036596): ragulator complex protein LAMTOR4 [K20399]
  FNIP1 (130032716): folliculin-interacting protein 1 [K20400]
  FNIP2 (130028235): folliculin-interacting protein 2 [K20401]
  DEPTOR (130020815): (RefSeq) DEP domain-containing mTOR-interacting protein [K20402]
  TTI1 (130030074): TELO2-interacting protein 1 [K20403]
  DEPDC5 (130025704): (RefSeq) GATOR1 complex protein DEPDC5 isoform X1 [K20404]
  NPRL2 (130037279): (RefSeq) GATOR1 complex protein NPRL2 [K20405]
  NPRL3 (130043000): (RefSeq) GATOR1 complex protein NPRL3 isoform X1 [K20406]
  MIOS (130027640): (RefSeq) GATOR complex protein MIOS [K20407]
  WDR24 (130042828): (RefSeq) GATOR complex protein WDR24 [K20408]
  WDR59 (130043561): (RefSeq) GATOR complex protein WDR59 isoform X1 [K20409]
  130042716: target of rapamycin complex 2 subunit MAPKAP1 isoform X1 [K20410]
  MAPKAP1 (130045689): (RefSeq) target of rapamycin complex 2 subunit MAPKAP1 isoform X1 [K20410]
  PRR5 (130016344): (RefSeq) proline-rich protein 5 isoform X1 [K20411]
  PRR5L (130040502): (RefSeq) proline-rich protein 5-like [K20411]
  ULK1 (130024770): (RefSeq) serine/threonine-protein kinase ULK1 [K21357; EC 2.7.11.1]
  CASTOR1 (130025740): cytosolic arginine sensor for mTORC1 subunit 1 [K23080]
  CASTOR2 (130045010): cytosolic arginine sensor for mTORC1 subunit 2 [K23081]
